# Xylene degradation - Thermus scotoductus
KEGG pathway tsc00622
Organism: Thermus scotoductus (Prokaryotes > Bacteria > Deinococcota > Thermus)
Derived from the reference map by orthology, which does not show that the pathway is active here.
Class: Metabolism > Xenobiotics biodegradation and metabolism

Reactions
* 2-Hydroxy-2,4-pentadienoate => 4-Hydroxy-2-oxopentanoate. 2-Hydroxy-2,4-pentadienoate + H2O <=> 4-Hydroxy-2-oxopentanoate (R02601, EC 4.2.1.80). Catalysed by 2-keto-4-pentenoate hydratase: TSC_c11610.
* 4-Hydroxy-2-oxopentanoate => Pyruvate + Acetaldehyde. Acetaldehyde + Pyruvate <=> 4-Hydroxy-2-oxopentanoate (R00750, EC 4.1.3.39). Catalysed by 4-hydroxy 2-oxovalerate aldolase: dmpG (TSC_c11570).
* Acetaldehyde <=> Acetyl-CoA. Acetaldehyde + CoA + NAD+ <=> Acetyl-CoA + NADH + H+ (R00228, EC 1.2.1.10). Catalysed by acetaldehyde dehydrogenase: TSC_c11560.
* 4-Methylcatechol => 2-Hydroxy-5-methyl-cis,cis-muconic semialdehyde. 4-Methylcatechol + Oxygen <=> 2-Hydroxy-5-methyl-cis,cis-muconic semialdehyde (R05295, EC 1.13.11.2). Catalysed by catechol 2,3-dioxygenase: TSC_c07220.
* 2-Hydroxy-5-methyl-cis,cis-muconic semialdehyde => 2-Hydroxy-5-methyl-cis,cis-muconate. 2-Hydroxy-5-methyl-cis,cis-muconic semialdehyde + NAD+ + H2O <=> 2-Hydroxy-5-methyl-cis,cis-muconate + NADH + H+ (R05353, EC 1.2.1.85). Catalysed by aminomuconate-semialdehyde/2-hydroxymuconate-6-semialdehyde dehydrogenase: TSC_c11600.
* 2-Hydroxy-5-methyl-cis,cis-muconate <=> 2-Oxo-5-methyl-cis-muconate (R05389, EC 5.3.2.6). Catalysed by 4-oxalocrotonate tautomerase: TSC_c11580.
* 2,3-Dihydroxytoluene => 2-Hydroxy-6-keto-2,4-heptadienoate. 2,3-Dihydroxytoluene + Oxygen <=> 2-Hydroxy-6-keto-2,4-heptadienoate (R04089, EC 1.13.11.2). Catalysed by catechol 2,3-dioxygenase: TSC_c07220.
